UMP biosynthesis via salvage pathway in Verticillium nonalfalfae

Class: Pyrimidine metabolism. Proteins placed by automatic annotation (unreviewed entries).

Sub-pathway: UMP from uridine
Step 1 of 1: uridine/cytidine kinase (EC 2.7.1.48). Genes: URK1 (D7B24_007228, A0A3M9YAF5)
  uridine + ATP = UMP + ADP + H(+) [RHEA:16825]
  cytidine + ATP = CMP + ADP + H(+) [RHEA:24674]
